A KEGG organism pathway
Organism: Candidatus Nitrospira kreftii (Prokaryotes > Bacteria > Nitrospirota > Nitrospira)
Genes are placed on KEGG's reference pathway by orthology. The organism may not use every step.

Reactions
  UDP-N-acetyl-alpha-D-glucosamine => UDP-N-acetyl-3-(1-carboxyvinyl)-D-glucosamine. Phosphoenolpyruvate + UDP-N-acetyl-alpha-D-glucosamine <=> UDP-N-acetyl-3-(1-carboxyvinyl)-D-glucosamine + Orthophosphate (R00660, EC 2.5.1.7). Catalysed by UDP-N-acetylglucosamine 1-carboxyvinyltransferase: Nkreftii_003678.
  UDP-N-acetyl-3-(1-carboxyvinyl)-D-glucosamine => UDP-N-acetylmuramate. UDP-N-acetylmuramate + NAD+ <=> UDP-N-acetyl-3-(1-carboxyvinyl)-D-glucosamine + NADH + H+ (R03191, EC 1.3.1.98). Catalysed by UDP-N-acetylmuramate dehydrogenase: Nkreftii_003390.
  UDP-N-acetylmuramate => UDP-N-acetylmuramoyl-L-alanine. ATP + UDP-N-acetylmuramate + L-Alanine <=> ADP + Orthophosphate + UDP-N-acetylmuramoyl-L-alanine (R03193, EC 6.3.2.8). Catalysed by UDP-N-acetylmuramate--alanine ligase: Nkreftii_003391.
  UDP-N-acetylmuramoyl-L-alanine => UDP-N-acetylmuramoyl-L-alanyl-D-glutamate. ATP + UDP-N-acetylmuramoyl-L-alanine + D-Glutamate <=> ADP + Orthophosphate + UDP-N-acetylmuramoyl-L-alanyl-D-glutamate (R02783, EC 6.3.2.9). Catalysed by UDP-N-acetylmuramoylalanine--D-glutamate ligase: Nkreftii_003394.
  UDP-N-acetylmuramoyl-L-alanyl-gamma-D-glutamyl-L-lysine + D-Alanyl-D-alanine => UDPMurNAc(oyl-L-Ala-D-gamma-Glu-L-Lys-D-Ala-D-Ala). ATP + UDP-N-acetylmuramoyl-L-alanyl-gamma-D-glutamyl-L-lysine + D-Alanyl-D-alanine <=> ADP + Orthophosphate + UDPMurNAc(oyl-L-Ala-D-gamma-Glu-L-Lys-D-Ala-D-Ala) (R04573, EC 6.3.2.10). Catalysed by UDP-N-acetylmuramoyl-tripeptide--D-alanyl-D-alanine ligase: Nkreftii_003396.
  UDPMurNAc(oyl-L-Ala-D-gamma-Glu-L-Lys-D-Ala-D-Ala) + di-trans,poly-cis-Undecaprenyl phosphate => MurAc(oyl-L-Ala-D-gamma-Glu-L-Lys-D-Ala-D-Ala)-diphospho-undecaprenol. UDPMurNAc(oyl-L-Ala-D-gamma-Glu-L-Lys-D-Ala-D-Ala) + di-trans,poly-cis-Undecaprenyl phosphate <=> UMP + MurAc(oyl-L-Ala-D-gamma-Glu-L-Lys-D-Ala-D-Ala)-diphospho-undecaprenol (R05629, EC 2.7.8.13). Catalysed by phospho-N-acetylmuramoyl-pentapeptide-transferase: Nkreftii_003395.
  MurAc(oyl-L-Ala-D-gamma-Glu-L-Lys-D-Ala-D-Ala)-diphospho-undecaprenol => Undecaprenyl-diphospho-N-acetylmuramoyl-(N-acetylglucosamine)-L-alanyl-gamma-D-glutamyl-L-lysyl-D-alanyl-D-alanine. MurAc(oyl-L-Ala-D-gamma-Glu-L-Lys-D-Ala-D-Ala)-diphospho-undecaprenol + UDP-N-acetyl-alpha-D-glucosamine <=> Undecaprenyl-diphospho-N-acetylmuramoyl-(N-acetylglucosamine)-L-alanyl-gamma-D-glutamyl-L-lysyl-D-alanyl-D-alanine + UDP (R05662, EC 2.4.1.227). Catalysed by UDP-N-acetylglucosamine--N-acetylmuramyl-(pentapeptide) pyrophosphoryl-undecaprenol N-acetylglucosamine transferase: Nkreftii_003392.
  UDP-N-acetylmuramoyl-L-alanyl-D-glutamate => UDP-N-acetylmuramoyl-L-alanyl-gamma-D-glutamyl-meso-2,6-diaminopimelate. ATP + UDP-N-acetylmuramoyl-L-alanyl-D-glutamate + meso-2,6-Diaminoheptanedioate <=> ADP + Orthophosphate + UDP-N-acetylmuramoyl-L-alanyl-gamma-D-glutamyl-meso-2,6-diaminopimelate (R02788, EC 6.3.2.13). Catalysed by UDP-N-acetylmuramoyl-L-alanyl-D-glutamate--2,6-diaminopimelate ligase: Nkreftii_003397.
  UDP-N-acetylmuramoyl-L-alanyl-gamma-D-glutamyl-meso-2,6-diaminopimelate + D-Alanyl-D-alanine => UDP-N-acetylmuramoyl-L-alanyl-D-glutamyl-6-carboxy-L-lysyl-D-alanyl-D-alanine. ATP + UDP-N-acetylmuramoyl-L-alanyl-gamma-D-glutamyl-meso-2,6-diaminopimelate + D-Alanyl-D-alanine <=> ADP + Orthophosphate + UDP-N-acetylmuramoyl-L-alanyl-D-glutamyl-6-carboxy-L-lysyl-D-alanyl-D-alanine (R04617, EC 6.3.2.10). Catalysed by UDP-N-acetylmuramoyl-tripeptide--D-alanyl-D-alanine ligase: Nkreftii_003396.
  UDP-N-acetylmuramoyl-L-alanyl-D-glutamyl-6-carboxy-L-lysyl-D-alanyl-D-alanine + di-trans,poly-cis-Undecaprenyl phosphate => Undecaprenyl-diphospho-N-acetylmuramoyl-L-alanyl-D-glutamyl-meso-2,6-diaminopimeloyl-D-alanyl-D-alanine. UDP-N-acetylmuramoyl-L-alanyl-D-glutamyl-6-carboxy-L-lysyl-D-alanyl-D-alanine + di-trans,poly-cis-Undecaprenyl phosphate <=> UMP + Undecaprenyl-diphospho-N-acetylmuramoyl-L-alanyl-D-glutamyl-meso-2,6-diaminopimeloyl-D-alanyl-D-alanine (R05630, EC 2.7.8.13). Catalysed by phospho-N-acetylmuramoyl-pentapeptide-transferase: Nkreftii_003395.
  Undecaprenyl-diphospho-N-acetylmuramoyl-L-alanyl-D-glutamyl-meso-2,6-diaminopimeloyl-D-alanyl-D-alanine => Undecaprenyl-diphospho-N-acetylmuramoyl-(N-acetylglucosamine)-L-alanyl-D-glutamyl-meso-2,6-diaminopimeloyl-D-alanyl-D-alanine. Undecaprenyl-diphospho-N-acetylmuramoyl-L-alanyl-D-glutamyl-meso-2,6-diaminopimeloyl-D-alanyl-D-alanine + UDP-N-acetyl-alpha-D-glucosamine <=> Undecaprenyl-diphospho-N-acetylmuramoyl-(N-acetylglucosamine)-L-alanyl-D-glutamyl-meso-2,6-diaminopimeloyl-D-alanyl-D-alanine + UDP (R05032, EC 2.4.1.227). Catalysed by UDP-N-acetylglucosamine--N-acetylmuramyl-(pentapeptide) pyrophosphoryl-undecaprenol N-acetylglucosamine transferase: Nkreftii_003392.
  UDP-N-acetyl-3-(1-carboxyvinyl)-D-glucosamine => UDP-N-acetylmuramate. UDP-N-acetylmuramate + NADP+ <=> UDP-N-acetyl-3-(1-carboxyvinyl)-D-glucosamine + NADPH + H+ (R03192, EC 1.3.1.98). Catalysed by UDP-N-acetylmuramate dehydrogenase: Nkreftii_003390.
  D-Alanine <=> D-Alanyl-D-alanine. ATP + 2 D-Alanine <=> ADP + Orthophosphate + D-Alanyl-D-alanine (R01150, EC 6.3.2.4). Catalysed by D-alanine-D-alanine ligase: Nkreftii_003002, Nkreftii_003389, Nkreftii_003617.
  trans,trans-Farnesyl diphosphate => di-trans,poly-cis-Undecaprenyl diphosphate. trans,trans-Farnesyl diphosphate + 8 Isopentenyl diphosphate <=> di-trans,poly-cis-Undecaprenyl diphosphate + 8 Diphosphate (R06447, EC 2.5.1.31). Catalysed by undecaprenyl diphosphate synthase: Nkreftii_002839.
  di-trans,poly-cis-Undecaprenyl diphosphate => di-trans,poly-cis-Undecaprenyl phosphate. di-trans,poly-cis-Undecaprenyl diphosphate + H2O <=> di-trans,poly-cis-Undecaprenyl phosphate + Orthophosphate (R05627, EC 3.6.1.27). Catalysed by undecaprenyl-diphosphatase: Nkreftii_003082; undecaprenyl-diphosphatase: Nkreftii_001290.

Other genes on the map
  Nkreftii_000570: Biosynthetic peptidoglycan transglycosylase [K03814; EC 2.4.99.28]
  Nkreftii_000362: hypothetical protein [K05366; EC 2.4.99.28, 3.4.16.4]
  Nkreftii_003274: putative Penicillin-binding protein 1B [K05365; EC 2.4.99.28, 3.4.16.4]
  Nkreftii_003642: Penicillin-binding protein 2 [K05515; EC 3.4.16.4]
  Nkreftii_003398: hypothetical protein [K03587; EC 3.4.16.4]
  Nkreftii_003564: hypothetical protein [K07258; EC 3.4.16.4]

This pathway is Peptidoglycan biosynthesis - Candidatus Nitrospira kreftii.
KEGG pathway nkf00550
Class: Metabolism > Glycan biosynthesis and metabolism

Peptidoglycan is a macromolecule made of long aminosugar strands cross-linked by short peptides. It forms the cell wall in bacteria surrounding the cytoplasmic membrane. The glycan strands are typically comprised of repeating N-acetylglucosamine (GlcNAc) and N-acetylmuramic acid (MurNAc) disaccharides. Each MurNAc is linked to a peptide of three to five amino acid residues. Disaccharide subunits are first assembled on the cytoplasmic side of the bacterial membrane on a polyisoprenoid anchor (lipid I and II). Polymerization of disaccharide subunits by transglycosylases and cross-linking of glycan strands by transpeptidases occur on the other side of the membrane. Bacterial cell wall biosynthesis inhibitors form a major class of antibiotics.
